Organism: Paracoccus aestuarii. Proteins placed by automatic annotation (unreviewed entries).

Member: L-erythrulose-1-phosphate isomerase (EC 5.3.1.33). Genes: tpiA (D3P06_11315, A0A418ZUI2)
  L-erythrulose 1-phosphate = D-erythrulose 4-phosphate [RHEA:49588]

Pathway: erythritol degradation (carbohydrate metabolism) in Paracoccus aestuarii.
